Pathway: Phenylalanine, tyrosine and tryptophan biosynthesis - Rossellomorea vietnamensis
KEGG pathway bvq00400
Organism: Rossellomorea vietnamensis (Prokaryotes > Bacteria > Bacilli > Rossellomorea)
Genes are placed on KEGG's reference pathway by orthology. The organism may not use every step.
Class: Metabolism > Amino acid metabolism

Shikimate pathway, phosphoenolpyruvate + erythrose-4P => chorismate (module M00022, complete in this genome)
1) Phosphoenolpyruvate + D-Erythrose 4-phosphate => 2-Dehydro-3-deoxy-D-arabino-heptonate 7-phosphate. Phosphoenolpyruvate + D-Erythrose 4-phosphate + H2O <=> 2-Dehydro-3-deoxy-D-arabino-heptonate 7-phosphate + Orthophosphate (R01826, EC 2.5.1.54). Catalysed by 3-deoxy-7-phosphoheptulonate synthase / chorismate mutase: aroF (FHE72_18255).
2) 2-Dehydro-3-deoxy-D-arabino-heptonate 7-phosphate => 3-Dehydroquinate. 2-Dehydro-3-deoxy-D-arabino-heptonate 7-phosphate <=> 3-Dehydroquinate + Orthophosphate (R03083, EC 4.2.3.4). Catalysed by 3-dehydroquinate synthase: FHE72_13955.
3) 3-Dehydroquinate <=> 3-Dehydroshikimate. 3-Dehydroquinate <=> 3-Dehydroshikimate + H2O (R03084, EC 4.2.1.10). Catalysed by 3-dehydroquinate dehydratase II: aroQ (FHE72_14765).
4) 3-Dehydroshikimate <=> Shikimate. Shikimate + NADP+ <=> 3-Dehydroshikimate + NADPH + H+ (R02413, EC 1.1.1.25). Catalysed by shikimate dehydrogenase: aroE (FHE72_15440).
5) Shikimate => Shikimate 3-phosphate. ATP + Shikimate <=> ADP + Shikimate 3-phosphate (R02412, EC 2.7.1.71). Catalysed by shikimate kinase: FHE72_14830.
6) Shikimate 3-phosphate <=> 5-O-(1-Carboxyvinyl)-3-phosphoshikimate. Phosphoenolpyruvate + Shikimate 3-phosphate <=> Orthophosphate + 5-O-(1-Carboxyvinyl)-3-phosphoshikimate (R03460, EC 2.5.1.19). Catalysed by 3-phosphoshikimate 1-carboxyvinyltransferase: aroA (FHE72_13935).
7) 5-O-(1-Carboxyvinyl)-3-phosphoshikimate => Chorismate. 5-O-(1-Carboxyvinyl)-3-phosphoshikimate <=> Chorismate + Orthophosphate (R01714, EC 4.2.3.5). Catalysed by chorismate synthase: aroC (FHE72_13960).

Tryptophan biosynthesis, chorismate => tryptophan (module M00023, partly present)
1) Chorismate => Anthranilate. Chorismate + Ammonia <=> Anthranilate + Pyruvate + H2O (R00985, EC 4.1.3.27). Catalysed by anthranilate synthase component I: trpE (FHE72_13110); anthranilate synthase component II: FHE72_13105. Alternatively: Chorismate + L-Glutamine <=> Anthranilate + Pyruvate + L-Glutamate (R00986, EC 4.1.3.27). Catalysed by anthranilate synthase component I: trpE; anthranilate synthase component II: FHE72_13105.
2) Anthranilate <=> N-(5-Phospho-D-ribosyl)anthranilate. N-(5-Phospho-D-ribosyl)anthranilate + Diphosphate <=> Anthranilate + 5-Phospho-alpha-D-ribose 1-diphosphate (R01073, EC 2.4.2.18). Catalysed by anthranilate phosphoribosyltransferase: trpD (FHE72_13100).
3) N-(5-Phospho-D-ribosyl)anthranilate <=> 1-(2-Carboxyphenylamino)-1-deoxy-D-ribulose 5-phosphate (R03509, EC 5.3.1.24). Catalysed by phosphoribosylanthranilate isomerase: FHE72_13090.
4) 1-(2-Carboxyphenylamino)-1-deoxy-D-ribulose 5-phosphate <=> Indoleglycerol phosphate. 1-(2-Carboxyphenylamino)-1-deoxy-D-ribulose 5-phosphate <=> Indoleglycerol phosphate + CO2 + H2O (R03508, EC 4.1.1.48). Catalysed by indole-3-glycerol phosphate synthase: trpC (FHE72_13095).
5) Indoleglycerol phosphate <=> L-Tryptophan. L-Serine + Indoleglycerol phosphate <=> L-Tryptophan + D-Glyceraldehyde 3-phosphate + H2O (R02722, EC 4.2.1.20). Catalysed by tryptophan synthase alpha chain: FHE72_13080.

Phenylalanine biosynthesis, chorismate => phenylpyruvate => phenylalanine (module M00024, partly present)
1) Chorismate <=> Prephenate (R01715, EC 5.4.99.5). Catalysed by chorismate mutase: aroH (FHE72_13950); chorismate mutase: FHE72_15880; 3-deoxy-7-phosphoheptulonate synthase / chorismate mutase: aroF.
2) Prephenate => Phenylpyruvate. Prephenate <=> Phenylpyruvate + H2O + CO2 (R01373, EC 4.2.1.51). Catalysed by prephenate dehydratase: pheA (FHE72_15875).
3) Phenylpyruvate <=> L-Phenylalanine. L-Phenylalanine + 2-Oxoglutarate <=> Phenylpyruvate + L-Glutamate (R00694, EC 2.6.1.1, 2.6.1.9). Catalysed by aspartate aminotransferase: FHE72_13805; histidinol-phosphate aminotransferase: FHE72_13945.

Tyrosine biosynthesis, chorismate => HPP => tyrosine (module M00025, partly present)
1) Chorismate <=> Prephenate. Reaction R01715 (aroH, FHE72_15880, aroF), as in step 1 of module M00024.
2) Prephenate <=> 3-(4-Hydroxyphenyl)pyruvate. Prephenate + NAD+ <=> 3-(4-Hydroxyphenyl)pyruvate + CO2 + NADH + H+ (R01728, EC 1.3.1.12). Catalysed by prephenate dehydrogenase: FHE72_13940.
3) 3-(4-Hydroxyphenyl)pyruvate <=> L-Tyrosine. L-Tyrosine + 2-Oxoglutarate <=> 3-(4-Hydroxyphenyl)pyruvate + L-Glutamate (R00734, EC 2.6.1.1, 2.6.1.9). Catalysed by aspartate aminotransferase: FHE72_13805; histidinol-phosphate aminotransferase: FHE72_13945.

Further reactions
* L-Arogenate => L-Phenylalanine. L-Arogenate <=> L-Phenylalanine + H2O + CO2 (R00691, EC 4.2.1.51). Catalysed by prephenate dehydratase: pheA.
* Indoleglycerol phosphate <=> Indole. Indoleglycerol phosphate <=> Indole + D-Glyceraldehyde 3-phosphate (R02340, EC 4.2.1.20). Catalysed by tryptophan synthase alpha chain: FHE72_13080.
* Indole => L-Tryptophan. L-Serine + Indole <=> L-Tryptophan + H2O (R00674, EC 4.2.1.20). Catalysed by tryptophan synthase alpha chain: FHE72_13080.
* L-Phenylalanine <=> Phenylpyruvate. L-Phenylalanine + H2O + NAD+ <=> Phenylpyruvate + Ammonia + NADH + H+ (R00688, EC 1.4.1.20). Catalysed by phenylalanine dehydrogenase: FHE72_02655.
* L-Phenylalanine => Phenylpyruvate. L-Phenylalanine + H2O + Oxygen <=> Phenylpyruvate + Ammonia + Hydrogen peroxide (R00689, EC 1.4.3.2). Catalysed by L-amino-acid oxidase: FHE72_11275.
* L-Tyrosine => 3-(4-Hydroxyphenyl)pyruvate. L-Tyrosine + H2O + Oxygen <=> 3-(4-Hydroxyphenyl)pyruvate + Ammonia + Hydrogen peroxide (R00729, EC 1.4.3.2). Catalysed by L-amino-acid oxidase: FHE72_11275.
* 3-(4-Hydroxyphenyl)pyruvate <=> L-Tyrosine. L-Tyrosine + H2O + NAD+ <=> 3-(4-Hydroxyphenyl)pyruvate + Ammonia + NADH + H+ (R09830, EC 1.4.1.20). Catalysed by phenylalanine dehydrogenase: FHE72_02655.

Modules complete in this genome
* Shikimate pathway, phosphoenolpyruvate + erythrose-4P => chorismate (M00022)
